Oxidoreductases: oxidizing metal ions (EC 1.16) in the metabolic network seed_Seed272620_3 of Klebsiella pneumoniae subsp. pneumoniae (strain ATCC 700721 / MGH 78578)

- cob(I)alamin:NAD+ oxidoreductase (rxn00074): NADH + 2 Vitamin B12r <=> 2 Cbl + NAD(+) + H(+) [cytoplasm]. Genes: peg.3221. EC 1.16.1.4
